IMP biosynthesis via de novo pathway in Streptomyces coryli

Class: Purine metabolism. Proteins placed by automatic annotation (unreviewed entries).

Sub-pathway: IMP from 5-formamido-1-(5-phospho-D-ribosyl)imidazole-4-carboxamide
Step 1 of 1: IMP cyclohydrolase (EC 3.5.4.10); phosphoribosylaminoimidazolecarboxamide formyltransferase (EC 2.1.2.3). Genes: purH (G5C51_29205, A0A6G4U707)
  IMP + H2O = 5-formamido-1-(5-phospho-D-ribosyl)imidazole-4-carboxamide [RHEA:18445]
  (6R)-10-formyltetrahydrofolate + 5-amino-1-(5-phospho-beta-D-ribosyl)imidazole-4-carboxamide = 5-formamido-1-(5-phospho-D-ribosyl)imidazole-4-carboxamide + (6S)-5,6,7,8-tetrahydrofolate [RHEA:22192]

Sub-pathway: N(1)-(5-phospho-D-ribosyl)glycinamide from 5-phospho-alpha-D-ribose 1-diphosphate
Step 1 of 2: amidophosphoribosyltransferase (EC 2.4.2.14). Genes: purF (G5C51_15675, A0A6G4TZS6)
  5-phospho-beta-D-ribosylamine + L-glutamate + diphosphate = 5-phospho-alpha-D-ribose 1-diphosphate + L-glutamine + H2O [RHEA:14905]
Step 2 of 2: phosphoribosylamine--glycine ligase (EC 6.3.4.13). Genes: purD (G5C51_19365, A0A6G4U1L6)
  5-phospho-beta-D-ribosylamine + glycine + ATP = N(1)-(5-phospho-beta-D-ribosyl)glycinamide + ADP + phosphate + H(+) [RHEA:17453]

Sub-pathway: N(2)-formyl-N(1)-(5-phospho-D-ribosyl)glycinamide from N(1)-(5-phospho-D-ribosyl)glycinamide (10-formyl THF route)
Step 1 of 1: phosphoribosylglycinamide formyltransferase 1 (EC 2.1.2.2). Genes: purN (G5C51_29210, A0A6G4U6U6)
  N(1)-(5-phospho-beta-D-ribosyl)glycinamide + (6R)-10-formyltetrahydrofolate = N(2)-formyl-N(1)-(5-phospho-beta-D-ribosyl)glycinamide + (6S)-5,6,7,8-tetrahydrofolate + H(+) [RHEA:15053]

Sub-pathway: 5-amino-1-(5-phospho-D-ribosyl)imidazole from N(2)-formyl-N(1)-(5-phospho-D-ribosyl)glycinamide
Step 1 of 2: phosphoribosylformylglycinamidine synthase (EC 6.3.5.3). Genes: purS (G5C51_15705, A0A6G4TZA4), purL (G5C51_15695, A0A6G4U225)
  N(2)-formyl-N(1)-(5-phospho-beta-D-ribosyl)glycinamide + L-glutamine + ATP + H2O = 2-formamido-N(1)-(5-O-phospho-beta-D-ribosyl)acetamidine + L-glutamate + ADP + phosphate + H(+) [RHEA:17129]
Step 1 of 2: phosphoribosylformylglycinamidine synthase (EC 6.3.5.3); glutaminase (EC 3.5.1.2). Genes: purQ (G5C51_15700, A0A6G4U1T5)
  N(2)-formyl-N(1)-(5-phospho-beta-D-ribosyl)glycinamide + L-glutamine + ATP + H2O = 2-formamido-N(1)-(5-O-phospho-beta-D-ribosyl)acetamidine + L-glutamate + ADP + phosphate + H(+) [RHEA:17129]
  L-glutamine + H2O = L-glutamate + NH4(+) [RHEA:15889]
Step 2 of 2: phosphoribosylformylglycinamidine cyclo-ligase (EC 6.3.3.1). Genes: purM (G5C51_15670, A0A6G4U008)
  2-formamido-N(1)-(5-O-phospho-beta-D-ribosyl)acetamidine + ATP = 5-amino-1-(5-phospho-beta-D-ribosyl)imidazole + ADP + phosphate + H(+) [RHEA:23032]

Sub-pathway: 5-amino-1-(5-phospho-D-ribosyl)imidazole-4-carboxylate from 5-amino-1-(5-phospho-D-ribosyl)imidazole (N5-CAIR route)
Step 1 of 2: 5-(carboxyamino)imidazole ribonucleotide synthase (EC 6.3.4.18). Genes: purK (G5C51_15875, A0A6G4TZD1)
  5-amino-1-(5-phospho-beta-D-ribosyl)imidazole + hydrogencarbonate + ATP = 5-carboxyamino-1-(5-phospho-D-ribosyl)imidazole + ADP + phosphate + 2 H(+) [RHEA:19317]
Step 2 of 2: 5-(carboxyamino)imidazole ribonucleotide mutase (EC 5.4.99.18). Genes: purE (G5C51_15880, A0A6G4U0T6)
  5-carboxyamino-1-(5-phospho-D-ribosyl)imidazole + H(+) = 5-amino-1-(5-phospho-D-ribosyl)imidazole-4-carboxylate [RHEA:13193]

Sub-pathway: 5-amino-1-(5-phospho-D-ribosyl)imidazole-4-carboxamide from 5-amino-1-(5-phospho-D-ribosyl)imidazole-4-carboxylate
Step 1 of 2: phosphoribosylaminoimidazolesuccinocarboxamide synthase (EC 6.3.2.6). Genes: G5C51_37470 (A0A6G4UBL1)
  5-amino-1-(5-phospho-D-ribosyl)imidazole-4-carboxylate + L-aspartate + ATP = (2S)-2-[5-amino-1-(5-phospho-beta-D-ribosyl)imidazole-4-carboxamido]succinate + ADP + phosphate + 2 H(+) [RHEA:22628]
Step 2 of 2: adenylosuccinate lyase (EC 4.3.2.2). Genes: G5C51_02775 (A0A6G4TUW1)
  N(6)-(1,2-dicarboxyethyl)-AMP = fumarate + AMP [RHEA:16853]
  (2S)-2-[5-amino-1-(5-phospho-beta-D-ribosyl)imidazole-4-carboxamido]succinate = 5-amino-1-(5-phospho-beta-D-ribosyl)imidazole-4-carboxamide + fumarate [RHEA:23920]

Sub-pathway: formate from 10-formyl-5,6,7,8-tetrahydrofolate
Step 1 of 1: formyltetrahydrofolate deformylase (EC 3.5.1.10). Genes: purU (G5C51_39340, A0A6G4UDZ0)
  (6R)-10-formyltetrahydrofolate + H2O = (6S)-5,6,7,8-tetrahydrofolate + formate + H(+) [RHEA:19833]
